Organism: Arenibacter palladensis. Proteins placed by automatic annotation (unreviewed entries).

Sub-pathway: sirohydrochlorin from precorrin-2
Step 1 of 1: precorrin-2 dehydrogenase (EC 1.3.1.76). Genes: SAMN03080594_105173 (A0A1M5CS81)
  precorrin-2 + NAD(+) = sirohydrochlorin + NADH + 2 H(+) [RHEA:15613]

Pathway: siroheme biosynthesis (porphyrin-containing compound metabolism) in Arenibacter palladensis.
